Selenocysteinyl-tRNA(Sec) biosynthesis in Cavia porcellus

Class: Aminoacyl-tRNA biosynthesis. Proteins placed by automatic annotation (unreviewed entries).

Sub-pathway: L-seryl-tRNA(Sec) from L-serine and tRNA(Sec)
Step 1 of 1: serine--tRNA ligase (EC 6.1.1.11). Genes: Sars2 (H0VCF6)
  tRNA(Ser) + L-serine + ATP = L-seryl-tRNA(Ser) + AMP + diphosphate + H(+) [RHEA:12292]
  tRNA(Sec) + L-serine + ATP = L-seryl-tRNA(Sec) + AMP + diphosphate + H(+) [RHEA:42580]
Step 1 of 1: serine--tRNA ligase (EC 6.1.1.11). Genes: Sars1 (A0A286XG63)
  tRNA(Sec) + L-serine + ATP = L-seryl-tRNA(Sec) + AMP + diphosphate + H(+) [RHEA:42580]
  tRNA(Ser) + L-serine + ATP = L-seryl-tRNA(Ser) + AMP + diphosphate + H(+) [RHEA:12292]

Sub-pathway: selenocysteinyl-tRNA(Sec) from L-seryl-tRNA(Sec) (archaeal/eukaryal route)
Step 2 of 2: O-phospho-L-seryl-tRNA(Sec):L-selenocysteinyl-tRNA synthase (EC 2.9.1.2). Genes: Sepsecs (A0A286XPG3)
  O-phospho-L-seryl-tRNA(Sec) + selenophosphate + H2O = L-selenocysteinyl-tRNA(Sec) + 2 phosphate [RHEA:25041]

Not placed at a step:
Other members. Genes: Sars1 (H0VTZ8)
